L-isoleucine biosynthesis in Zobellia amurskyensis

Class: Amino-acid biosynthesis. Proteins placed by automatic annotation (unreviewed entries).

Sub-pathway: 2-oxobutanoate from L-threonine
Step 1 of 1: threonine ammonia-lyase (EC 4.3.1.19). Genes: ilvA (D9O36_15045, A0A7X2ZVJ3)
  L-threonine = 2-oxobutanoate + NH4(+) [RHEA:22108]

Sub-pathway: L-isoleucine from 2-oxobutanoate
Step 1 of 4: acetolactate synthase (EC 2.2.1.6). Genes: ilvN (D9O36_15055, A0A7X2ZVL1), ilvB (D9O36_15065, A0A7X3D2J6)
  2 pyruvate + H(+) = (2S)-2-acetolactate + CO2 [RHEA:25249]
Step 2 of 4: ketol-acid reductoisomerase (NADP(+)) (EC 1.1.1.86); ketol-acid reductoisomerase [NAD(P)(+)] (EC 1.1.1.383). Genes: ilvC (D9O36_15050, A0A7X2ZVH2)
  (2R)-2,3-dihydroxy-3-methylbutanoate + NADP(+) = (2S)-2-acetolactate + NADPH + H(+) [RHEA:22068]
  (2R,3R)-2,3-dihydroxy-3-methylpentanoate + NADP(+) = (S)-2-ethyl-2-hydroxy-3-oxobutanoate + NADPH + H(+) [RHEA:13493]
Step 3 of 4: dihydroxy-acid dehydratase (EC 4.2.1.9). Genes: ilvD (D9O36_15070, A0A7X2ZVI0)
  (2R,3R)-2,3-dihydroxy-3-methylpentanoate = (S)-3-methyl-2-oxopentanoate + H2O [RHEA:27694]
  (2R)-2,3-dihydroxy-3-methylbutanoate = 3-methyl-2-oxobutanoate + H2O [RHEA:24809]
Step 4 of 4: branched-chain-amino-acid transaminase (EC 2.6.1.42). Genes: D9O36_20820 (A0A7X3D3H5)
  L-valine + 2-oxoglutarate = 3-methyl-2-oxobutanoate + L-glutamate [RHEA:24813]
  L-leucine + 2-oxoglutarate = 4-methyl-2-oxopentanoate + L-glutamate [RHEA:18321]
  L-isoleucine + 2-oxoglutarate = (S)-3-methyl-2-oxopentanoate + L-glutamate [RHEA:24801]
